# RNA processing > RNA modification > adenosine deamination

Organism: Gossypium hirsutum
Source: MapMan bin assignment (PLAZA 5.0)

RNA processing > RNA modification > adenosine deamination > tRNA adenosine deaminase (TAD1) (3):
Gohir.A12G105400, Gohir.A12G105450, Gohir.D12G109300

RNA processing > RNA modification > adenosine deamination > TAD2-TAD3 tRNA adenosine deaminase complex (2):
Gohir.A04G090600, Gohir.D04G130600

Identifier: 16.5.1
Parent bin: RNA processing > RNA modification
Child terms with annotated genes: RNA processing > RNA modification > adenosine deamination > tRNA adenosine deaminase (TAD1) (3); RNA processing > RNA modification > adenosine deamination > TAD2-TAD3 tRNA adenosine deaminase complex (2)
